Predicted complex CAPN1-CAPN2-CAPN8-CAPNS1 and others
Organism: Homo sapiens
Complex Portal accession: CPX-10987

Components:
CAPN8 (Calpain-8, UniProt A6NHC0)
CAPNS1 (Calpain small subunit 1, UniProt P04632)
CAPN1 (Calpain-1 catalytic subunit, UniProt P07384)
CAPN2 (Calpain-2 catalytic subunit, UniProt P17655)
CAST (Calpastatin, UniProt P20810)
FNTB (Protein farnesyltransferase subunit beta, UniProt P49356)
LIX1L (LIX1-like protein, UniProt Q8IVB5)
SPDL1 (Protein Spindly, UniProt Q96EA4)

hu.MAP: huMAP3_12926.1
Evidence: machine learning method evidence used in automatic assertion (ECO:0008004)